Prephenate biosynthesis in Yamadazyma tenuis ATCC 10573

Class: Metabolic intermediate biosynthesis. Proteins placed by automatic annotation (unreviewed entries).

Sub-pathway: prephenate from chorismate
Step 1 of 1: chorismate mutase (EC 5.4.99.5). Genes: CANTEDRAFT_104332 (G3B215)
  chorismate = prephenate [RHEA:13897]
